Artificial reactions in Monodelphis domestica
Subsystem of 13616 (GEMsforTrophicLevels), a genome-scale metabolic model of Monodelphis domestica. It holds 18 reactions.

1. HMR_9725
   NADP+ [cytosol] + NADPH [nucleus] <-> NADP+ [nucleus] + NADPH [cytosol]

2. vitaminA
   11-cis-retinol [cytosol] + 18-hydroxy-all-trans-retinoate [cytosol] + 18-hydroxy-all-trans-retinoate [endoplasmic reticulum] + 4-hydroxyvitamin A1 [cytosol] + 4-hydroxyvitamin A1 [endoplasmic reticulum] + 4-OH-13-cis-retinal [cytosol] + 4-OH-13-cis-retinal [endoplasmic reticulum] + 4-OH-retinal [cytosol] + 4-OH-retinal [endoplasmic reticulum] + 4-oxo-13-cis-retinoate [endoplasmic reticulum] + 4-oxo-9-cis-retinal [cytosol] + 4-oxo-9-cis-retinal [endoplasmic reticulum] + 4-oxo-9-cis-retinoyl-beta-glucuronide [cytosol] + 4-oxo-9-cis-retinoyl-beta-glucuronide [endoplasmic reticulum] + 4-oxo-all-trans-retinoate [cytosol] + 4-oxo-all-trans-retinoate [endoplasmic reticulum] + 4-oxoretinol [cytosol] + 5,8-epoxy-13-cis-retinoate [cytosol] + 9-cis-retinol [cytosol] + N-retinylidene-N-retinylethanolamine [cytosol] -> vitamin A derivatives [cytosol]

3. cofactors_vitamins
   [protein]-N6-(lipoyl)lysine [cytosol] + biotin [cytosol] + CoA [cytosol] + cobamide-coenzyme [mitochondria] + cytochrome-C [mitochondria] + FADH2 [cytosol] + L-carnitine [cytosol] + NADH [cytosol] + NADPH [cytosol] + riboflavin [cytosol] + tetrahydrobiopterin [cytosol] + THF [cytosol] + ubiquinol [mitochondria] + 0.1 vitamin A derivatives [cytosol] + 0.1 vitamin D derivatives [cytosol] + 0.1 vitamin E derivatives [cytosol] -> cofactors and vitamins [cytosol]

4. biomass_components
   alanine [cytosol] + arginine [cytosol] + asparagine [cytosol] + aspartate [cytosol] + cholesterol [cytosol] + cholesterol-ester pool [endoplasmic reticulum] + CL pool [cytosol] + cysteine [cytosol] + DNA [nucleus] + DNA-5-methylcytosine [nucleus] + glutamate [cytosol] + glutamine [cytosol] + glycine [cytosol] + histidine [cytosol] + isoleucine [cytosol] + leucine [cytosol] + lipid droplet [cytosol] + lysine [cytosol] + methionine [cytosol] + phenylalanine [cytosol] + phosphatidate-LD-TAG pool [cytosol] + PI pool [cytosol] + proline [cytosol] + RNA [cytosol] + serine [cytosol] + SM pool [cytosol] + threonine [cytosol] + tryptophan [cytosol] + tyrosine [cytosol] + valine [cytosol] + glycogen [cytosol] + cofactors and vitamins [cytosol] -> biomass [cytosol] Closed in the default model.

5. HMR Biomass Renal Cancer Reaction, EC 2.5.1.18
   0.0031466 1,2-diacylglycerol-LD-TAG pool [cytosol] + 0.0012642 2-lysolecithin pool [cytosol] + 0.11871 alanine [cytosol] + 0.0009274 arginine [cytosol] + 0.012056 asparagine [cytosol] + 0.69277 aspartate [cytosol] + 0.0082708 cholesterol [cytosol] + 0.0065713 cholesterol-ester pool [endoplasmic reticulum] + 0.00057356 CL pool [cytosol] + 0.0012056 cysteine [cytosol] + 0.007581 DNA [nucleus] + 0.16786 glutamate [cytosol] + 0.19104 glutamine [cytosol] + 0.13911 glycine [cytosol] + 0.028749 histidine [cytosol] + 0.0037096 isoleucine [cytosol] + 0.011129 leucine [cytosol] + 0.009274 lysine [cytosol] + 0.0018548 methionine [cytosol] + 0.017171 PC-LD pool [cytosol] + 0.020051 PE-LD pool [cytosol] + 0.0037096 phenylalanine [cytosol] + 0.016414 phosphatidate-LD-TAG pool [cytosol] + 0.0030972 PI pool [cytosol] + 0.017992 proline [cytosol] + 0.005891 PS-LD pool [cytosol] + 0.0308145 RNA [cytosol] + 0.037096 serine [cytosol] + 0.0024143 SM pool [cytosol] + 0.027482 TAG-LD pool [cytosol] + 0.020403 threonine [cytosol] + 0.0009274 tryptophan [cytosol] + 0.0055644 tyrosine [cytosol] + 0.012056 valine [cytosol] + 0.26551 glycogen [cytosol] + 0.001 cofactors and vitamins [cytosol] + 0.0038601 1-acylglycerol-3P pool [cytosol] -> biomass [cytosol] Closed in the default model.

6. vitaminD
   24-oxo-1alpha,23,25-trihydroxyvitamin D3 [cytosol] + 24-oxo-1alpha,23,25-trihydroxyvitamin D3 [mitochondria] + 25-hydroxyvitamin D3-26,23-lactone [cytosol] + 25-hydroxyvitamin D3-26,23-lactone [mitochondria] -> vitamin D derivatives [cytosol]

7. vitaminE
   3-carboxy-alpha-chromanol + gamma-CEHC-glucuronide -> vitamin E derivatives  (cytosol)

8. xenobiotics
   (1aalpha,2beta,3alpha,11calpha)-1a,2,3,11c-tetrahydro-6,11-dimethylbenzo[6,7]phenanthro[3,4-b]oxirene-2,3-diol [cytosol] + (1R)-hydroxy-(2R)-glutathionyl-1,2-dihydronaphthalene [cytosol] + (1S)-hydroxy-(2S)-glutathionyl-1,2-dihydronaphthalene [cytosol] + 1,2-dihydroxy-3,4-epoxy-1,2,3,4-tetrahydronaphthalene [cytosol] + 1,2-naphthoquinone [cytosol] + 1,4-naphthoquinone [cytosol] + 1-naphthylamine [cytosol] + 1-nitro-5,6-dihydroxy-dihydronaphthalene [cytosol] + 1-nitro-5-glutathionyl-6-hydroxy-5,6-dihydronaphthalene [cytosol] + 1-nitro-5-hydroxy-6-glutathionyl-5,6-dihydronaphthalene [cytosol] + 1-nitro-7-glutathionyl-8-hydroxy-7,8-dihydronaphthalene [cytosol] + 1-nitro-7-hydroxy-8-glutathionyl-7,8-dihydronaphthalene [cytosol] + 2,2-dichloro-1,1-ethanediol [cytosol] + 2,3-dihydro-2-S-glutathionyl-3-hydroxy bromobenzene [cytosol] + 2-bromophenol [cytosol] + 3,4-dihydro-3-hydroxy-4-S-glutathionyl bromobenzene [cytosol] + 3-succinoylpyridine [cytosol] + 4-(methylnitrosamino)-1-(1-oxido-3-pyridinyl)-1-butanone [cytosol] + 4-(methylnitrosamino)-1-(3-pyridyl)-1-butanol glucuronide [cytosol] + 4-(methylnitrosamino)-1-(3-pyridyl-N-oxide)-1-butanol [cytosol] + 4,5-dihydro-4-hydroxy-5-S-glutathionyl-benzo[a]pyrene [cytosol] + 4-bromo-3,5-cyclohexadiene-1,2-dione [cytosol] + 6-[2,3-dihydroxy-1-(hydroxymethyl)propyl]-1,2-dihydro-7-hydroxy-9-methoxy-cyclopenta[c][1]benzopyran-3,4-dione [cytosol] + 7,8-dihydro-7-hydroxy-8-S-glutathionyl-benzo[a]pyrene [cytosol] + 7-hydroxymethyl-12-methylbenz[a]anthracene sulfate [cytosol] + 9-hydroxybenzo[a]pyrene-4,5-oxide [cytosol] + aflatoxin B1-endo-8,9-epoxide [cytosol] + aflatoxin B1-exo-8,9-epoxide-GSH [cytosol] + aflatoxin M1-8,9-epoxide [cytosol] + aflatoxin Q1 [cytosol] + benzo[a]pyrene-7,8-dihydrodiol-9,10-oxide [cytosol] + dichloroacetate [cytosol] + gamma-hydroxy-3-pyridinebutanoate [cytosol] + 2 hydrobromic acid [cytosol] + hydrochloride [cytosol] + nitrogen [cytosol] + NNAL-N-glucuronide [cytosol] + N-nitrosomethanamine [cytosol] + S-(1,2-dichlorovinyl)glutathione [cytosol] + S-(2,2-dichloro-1-hydroxy)ethyl glutathione [cytosol] + S-(2-hydroxyethyl)glutathione [cytosol] + trans-5,6-dihydro-5,6-dihydroxy-7,12-dimethylbenz[a]anthracene [cytosol] + trichloroethanol glucuronide [cytosol] -> xenobiotics [extracellular]

9. arachidonates
   (11R)-HPETE [cytosol] + (13E)-11alpha-hydroxy-9,15-dioxoprost-13-enoate [cytosol] + (13E)-tetranor-16-carboxy-LTE4 [peroxisome] + (18R)-hydroxy-(5Z,8Z,11Z,14Z,16E)-eicosapentaenoic acid [cytosol] + 10,11-dihydro-12R-hydroxy-LTC4 [cytosol] + 10,11-dihydro-12R-hydroxy-LTC4 [mitochondria] + 10,11-dihydro-12R-hydroxy-LTC4 [peroxisome] + 10-HETE [cytosol] + 10-HETE [endoplasmic reticulum] + 10-hydroxy-octadec-(12Z)-enoate-9-beta-D-glucuronide [cytosol] + 10-hydroxy-octadec-(12Z)-enoate-9-beta-D-glucuronide [endoplasmic reticulum] + 11,12,15-THETA [cytosol] + 11,12-DHET [cytosol] + 11,12-dihydroxy-(5E,7E,9E,14Z)-eicosatetraenoate [cytosol] + 11,14,15-THETA [cytosol] + 11,15-cyclo-8,12,14-trihydroxy-(5Z,9E)-eicosadienoic acid [cytosol] + 11beta-hydroxyandrost-4-ene-3,17-dione [cytosol] + 11beta-hydroxyandrost-4-ene-3,17-dione [mitochondria] + 11beta-hydroxyandrost-4-ene-3,17-dione [endoplasmic reticulum] + 11-dehydro-thromboxane B2 [cytosol] + 11-HETE [cytosol] + 11-HpODE [cytosol] + 11-trans-LTE4 [cytosol] + 12(R)-HPETE [cytosol] + 12(S)-HHT [cytosol] + 12,20-diHETE [cytosol] + 12,20-diHETE [endoplasmic reticulum] + 12,20-dioxo-LTB4 [cytosol] + 12-epi-LTB4 [cytosol] + 12-hetre [cytosol] + 12-hydroperoxyeicosatetraenoate-glyceryl-ester [cytosol] + 12-hydroxy-13-O-D-glucuronoside-octadec-(9Z)-enoate [cytosol] + 12-hydroxy-13-O-D-glucuronoside-octadec-(9Z)-enoate [endoplasmic reticulum] + 12-hydroxy-arachidonate [endoplasmic reticulum] + 12-O-D-glucuronoside-13-hydroxyoctadec-(9Z)-enoate [cytosol] + 12-O-D-glucuronoside-13-hydroxyoctadec-(9Z)-enoate [endoplasmic reticulum] + 12-oxo-10,11-dihydro-20-COOH-LTB4 [cytosol] + 12-oxo-10,11-dihydro-20-COOH-LTB4 [endoplasmic reticulum] + 12-oxo-c-LTB3 [endoplasmic reticulum] + 12-oxoETE [cytosol] + 13(S)-HODE [cytosol] + 13,14-dihydro-15-keto-PGD2 [cytosol] + 13,14-dihydro-lipoxin A4 [cytosol] + 13-cis-retinoyl-beta-D-glucuronide [endoplasmic reticulum] + 13-HETE [cytosol] + 14,15-DHET [cytosol] + 14,15-EET [endoplasmic reticulum] + 15(S)-HEPE [cytosol] + 15(S)-HETrE [cytosol] + 15-deoxy-delta-12,14-PGD2 [cytosol] + 15-deoxy-delta-12,14-PGJ2 [cytosol] + 15-deoxy-PGD2 [cytosol] + 15-epi-lipoxin A4 [cytosol] + 15-epi-lipoxin A4 [peroxisome] + 15-epi-lipoxin A4 [endoplasmic reticulum] + 15-epi-lipoxin A5 [cytosol] + 15-epi-lipoxin A5 [peroxisome] + 15-epi-lipoxin A5 [endoplasmic reticulum] + 15-epi-lipoxin B4 [cytosol] + 15-epi-lipoxin B4 [peroxisome] + 15-epi-lipoxin B4 [endoplasmic reticulum] + 15-epi-lipoxin B5 [cytosol] + 15-epi-lipoxin B5 [peroxisome] + 15-epi-lipoxin B5 [endoplasmic reticulum] + 15-keto-prostaglandin F2alpha [cytosol] + 15-oxo-prostaglandin E2-glyceryl ester [cytosol] + 16(R)-HETE [cytosol] + 16,18-oxo-18-CoA-dinor-LTE4 [peroxisome] + 17-HETE [cytosol] + 18-COOH-LTB4 [mitochondria] + 18-COOH-LTE4 [peroxisome] + 18-HETE [cytosol] + 18-hydroxy-arachidonate [endoplasmic reticulum] + 19(S)-HETE [cytosol] + 20-hydroxy-5S-HETE [cytosol] + 20-hydroxy-LTB5 [cytosol] + 20-hydroxy-LTB5 [endoplasmic reticulum] + 20-OH-hepoxilin A3 [cytosol] + 20-OH-hepoxilin A3 [endoplasmic reticulum] + 20-trihydroxy-LTB4 [cytosol] + 3(S),10(R)-OH-octadeca-6-trans-4,12-cis-trienoate [mitochondria] + 3(S),10(R)-OH-octadeca-6-trans-4,12-cis-trienoate [peroxisome] + 5(S),6(S)-epoxy-15(R)-HEPE [nucleus] + 5(S)-HEPE [peroxisome] + 5(S)-HpEPE [nucleus] + 5,12,18R-TriHEPE [cytosol] + 5,12,20-TriHETE [cytosol] + 5,12-dihydroxy-(6E)-LTB5 [cytosol] + 5,15-DiHETE [cytosol] + 5,6-DHET [cytosol] + 5,6-EET [endoplasmic reticulum] + 5,6-epoxy-(8Z)-tetradecenoic acid [cytosol] + 5-oxo-12(R)-hydroxy-eicosa-(8E,10E,14Z)-trienoyl-CoA [cytosol] + 5-oxo-12(R)-hydroxy-eicosa-(8E,10E,14Z)-trienoyl-CoA [endoplasmic reticulum] + 5-oxo-12(S)-hydroxy-eicosa-(8E,10E,14Z)-trienoyl-CoA [cytosol] + 5-oxo-12(S)-hydroxy-eicosa-(8E,10E,14Z)-trienoyl-CoA [endoplasmic reticulum] + 6,7-dihydro-12-epi-LTB4 [cytosol] + 6,7-dihydro-12-epi-LTB4 [mitochondria] + 6,7-dihydro-12-epi-LTB4 [peroxisome] + 6,7-dihydro-LTB4 [cytosol] + 6,7-dihydro-LTB4 [mitochondria] + 6,7-dihydro-LTB4 [peroxisome] + 6,7-dihydro-LTB4 [endoplasmic reticulum] + 6-oxo-prostaglandin E1 [cytosol] + 6-oxo-prostaglandin F1alpha [endoplasmic reticulum] + 6-trans-12-epi-LTB4 [cytosol] + 6-trans-12-epi-LTB4 [mitochondria] + 6-trans-12-epi-LTB4 [peroxisome] + 6-trans-LTB4 [cytosol] + 6-trans-LTB4 [mitochondria] + 6-trans-LTB4 [peroxisome] + 7-HETE [cytosol] + 8(S)-HETE [cytosol] + 8,9-DHET [cytosol] + 8,9-EET [endoplasmic reticulum] + 8,9-epoxy-(5Z)-tetradecenoic acid [cytosol] + 8-HETE [cytosol] + 9-HETE [cytosol] + hepoxilin A3-c [cytosol] + hepoxilin A3-c [peroxisome] + leukotriene D5 [cytosol] + lipoxin A4 [nucleus] + lipoxin A4 [peroxisome] + lipoxin A4 [endoplasmic reticulum] + lipoxin B4 [peroxisome] + lipoxin B4 [endoplasmic reticulum] + malonic-dialdehyde [cytosol] + N-acetyl-LTE4 [cytosol] + N-acetyl-LTE4 [nucleus] + omega-carboxy-trinor-LTB4 [mitochondria] + omega-carboxy-trinor-LTB4 [peroxisome] + prostaglandin E2 [endoplasmic reticulum] + prostaglandin E3 [nucleus] + prostaglandin H1 [endoplasmic reticulum] + prostaglandin J2 [endoplasmic reticulum] + prostaglandin-PGB2-glyceryl ester [cytosol] + prostaglandin-PGE2-1-glyceryl ester [cytosol] + prostaglandin-PGE2-3-glyceryl ester [cytosol] + S-(11-hydroxy-9-deoxy-delta12-PGD2)-glutathione [cytosol] + S-(11-OH-9-deoxy-delta9,12-PGD2)-glutathione [cytosol] + S-(PGA1)-glutathione [cytosol] + S-(PGA2)-glutathione [cytosol] + S-(PGJ2)-glutathione [cytosol] + trioxilin A3 [cytosol] + trioxilin A3 [peroxisome] + trioxilin A3 [endoplasmic reticulum] + trioxilin B3 [cytosol] -> arachidonate derivatives [extracellular]

10. steroids
   16alpha-hydroxyestrone [cytosol] + 16alpha-hydroxyestrone [endoplasmic reticulum] + 19-hydroxytestosterone [endoplasmic reticulum] + 21-hydroxyallopregnanolone [cytosol] + 27alpha-hydroxy-7-dehydrocholesterol [cytosol] + 2-hydroxy-17beta-estradiol-1-S-glutathione [cytosol] + 2-hydroxy-17beta-estradiol-1-S-glutathione [mitochondria] + 2-hydroxy-17beta-estradiol-1-S-glutathione [peroxisome] + 2-hydroxy-17beta-estradiol-1-S-glutathione [endoplasmic reticulum] + 2-hydroxy-17beta-estradiol-4-S-glutathione [cytosol] + 2-hydroxy-17beta-estradiol-4-S-glutathione [mitochondria] + 2-hydroxy-17beta-estradiol-4-S-glutathione [peroxisome] + 2-hydroxy-17beta-estradiol-4-S-glutathione [endoplasmic reticulum] + 2-hydroxy-3-methoxy-17beta-estradiol [cytosol] + 2-hydroxy-3-methoxyestrone [cytosol] + 2-hydroxyestradiol-17beta [lysosome] + 2-hydroxyestradiol-17beta [endoplasmic reticulum] + 2-hydroxyestrone-1-S-glutathione [cytosol] + 2-hydroxyestrone-1-S-glutathione [mitochondria] + 2-hydroxyestrone-1-S-glutathione [peroxisome] + 2-hydroxyestrone-1-S-glutathione [endoplasmic reticulum] + 2-hydroxyestrone-4-S-glutathione [cytosol] + 2-hydroxyestrone-4-S-glutathione [mitochondria] + 2-hydroxyestrone-4-S-glutathione [peroxisome] + 2-hydroxyestrone-4-S-glutathione [endoplasmic reticulum] + 2-methoxyestradiol-17beta [cytosol] + 2-methoxyestrone [cytosol] + 2-methoxyestrone [endoplasmic reticulum] + 3alpha,7alpha,12alpha,25-tetrahydroxy-5beta-cholestane-24-one [endoplasmic reticulum] + 3alpha-hydroxy-5alpha-pregnan-20-one [cytosol] + 3-monoiodo-L-thyronine [endoplasmic reticulum] + 3-O-methyldopa [cytosol] + 4-(2-amino-3-hydroxyphenyl)-4-oxobutanoic acid-O-glucoside [cytosol] + 4-(methylnitrosamino)-1-(1-oxido-3-pyridinyl)-1-butanone [cytosol] + 4,6,7-trihydroxy-1,2,3,4-tetrahydroisoquinoline [cytosol] + 4,6-dihydroxyquinoline [cytosol] + 4,8-dihydroxyquinoline [cytosol] + 4-hydroxy-17beta-estradiol-2-S-glutathione [cytosol] + 4-hydroxy-17beta-estradiol-2-S-glutathione [mitochondria] + 4-hydroxy-17beta-estradiol-2-S-glutathione [peroxisome] + 4-hydroxy-17beta-estradiol-2-S-glutathione [endoplasmic reticulum] + 4-hydroxy-2-nonenal [cytosol] + 4-hydroxyestrone-2-S-glutathione [cytosol] + 4-hydroxyestrone-2-S-glutathione [mitochondria] + 4-hydroxyestrone-2-S-glutathione [peroxisome] + 4-hydroxyestrone-2-S-glutathione [endoplasmic reticulum] + 4-methoxy-17beta-estradiol [cytosol] + 4-methoxyestrone [cytosol] + estrone-2,3-semiquinone [endoplasmic reticulum] + estrone-3,4-semiquinone [endoplasmic reticulum] + methaneselenol [cytosol] -> steroids [extracellular]

11. Generic Human Biomass Reaction
   0.505626 alanine [cytosol] + 0.35926 arginine [cytosol] + 0.279425 asparagine [cytosol] + 0.352607 aspartate [cytosol] + 20.7045 ATP [cytosol] + 0.020401 cholesterol [cytosol] + 0.011658 CL pool [cytosol] + 0.039036 CTP [cytosol] + 0.046571 cysteine [cytosol] + 0.013183 dATP [nucleus] + 0.009442 dCTP [nucleus] + 0.009898 dGTP [nucleus] + 0.013091 dTTP [nucleus] + 0.275194 glucose-6-phosphate [cytosol] + 0.385872 glutamate [cytosol] + 0.325996 glutamine [cytosol] + 0.538891 glycine [cytosol] + 0.036117 GTP [cytosol] + 20.6508 H2O [cytosol] + 0.126406 histidine [cytosol] + 0.286078 isoleucine [cytosol] + 0.545544 leucine [cytosol] + 0.592114 lysine [cytosol] + 0.153018 methionine [cytosol] + 0.154463 PC-LD pool [cytosol] + 0.055374 PE-LD pool [cytosol] + 0.259466 phenylalanine [cytosol] + 0.023315 PI pool [cytosol] + 0.412484 proline [cytosol] + 0.005829 PS-LD pool [cytosol] + 0.392525 serine [cytosol] + 0.017486 SM pool [cytosol] + 0.31269 threonine [cytosol] + 0.013306 tryptophan [cytosol] + 0.159671 tyrosine [cytosol] + 0.053446 UTP [cytosol] + 0.352607 valine [cytosol] + 0.002914 PG-CL pool [cytosol] -> 20.6508 ADP [cytosol] + 20.6508 H+ [cytosol] + 20.6508 Pi [cytosol] + biomass [cytosol] Closed in the default model.

12. Biomass maintenance reaction without replication precursors
   0.50563 alanine + 0.35926 arginine + 0.27942 asparagine + 0.35261 aspartate + 20.7045 ATP + 0.020401 cholesterol + 0.011658 CL pool + 0.039036 CTP + 0.046571 cysteine + 0.27519 glucose-6-phosphate + 0.38587 glutamate + 0.326 glutamine + 0.53889 glycine + 0.036117 GTP + 20.6508 H2O + 0.12641 histidine + 0.28608 isoleucine + 0.54554 leucine + 0.59211 lysine + 0.15302 methionine + 0.15446 PC-LD pool + 0.055374 PE-LD pool + 0.25947 phenylalanine + 0.023315 PI pool + 0.41248 proline + 0.005829 PS-LD pool + 0.39253 serine + 0.017486 SM pool + 0.31269 threonine + 0.013306 tryptophan + 0.15967 tyrosine + 0.053446 UTP + 0.35261 valine + 0.002914 PG-CL pool -> 20.6508 ADP + 20.6508 H+ + 20.6508 Pi + biomass  (cytosol) Closed in the default model.

13. Biomass maintenance reaction without replication, transcription, and translation precursors
   20.7045 ATP + 0.020401 cholesterol + 0.011658 CL pool + 0.27519 glucose-6-phosphate + 20.6508 H2O + 0.15446 PC-LD pool + 0.055374 PE-LD pool + 0.023315 PI pool + 0.005829 PS-LD pool + 0.017486 SM pool + 0.002914 PG-CL pool -> 20.6508 ADP + 20.6508 H+ + 20.6508 Pi + biomass  (cytosol) Closed in the default model.

14. Protein pool for biomass reaction
   0.0721 glycyl-tRNA(gly) + 0.0801 L-alanyl-tRNA(ala) + 0.0512 L-arginyl-tRNA(arg) + 0.0375 L-asparaginyl-tRNA(asn) + 0.0556 L-aspartyl-tRNA(asp) + 0.0183 L-cysteinyl-tRNA(cys) + 0.0428 L-glutaminyl-tRNA(gln) + 0.0783 L-glutamyl-tRNA(glu) + 0.0228 L-histidyl-tRNA(his) + 0.0442 L-isoleucyl-tRNA(ile) + 0.0911 L-leucyl-tRNA(leu) + 0.0719 L-lysyl-tRNA(lys) + 0.0222 L-methionyl-tRNA(met) + 0.0368 L-phenylalanyl-tRNA(phe) + 0.051 L-prolyl-tRNA(pro) + 0.0661 L-seryl-tRNA(ser) + 0.0535 L-threonyl-tRNA(thr) + 0.0098 L-tryptophanyl-tRNA(trp) + 0.0281 L-tyrosyl-tRNA(tyr) + 0.0667 L-valyl-tRNA(val) -> 0.0801 tRNA(ala) + 0.0512 tRNA(arg) + 0.0375 tRNA(asn) + 0.0556 tRNA(asp) + 0.0183 tRNA(cys) + 0.0428 tRNA(gln) + 0.0783 tRNA(glu) + 0.0721 tRNA(gly) + 0.0228 tRNA(his) + 0.0442 tRNA(ile) + 0.0911 tRNA(leu) + 0.0719 tRNA(lys) + 0.0222 tRNA(met) + 0.0368 tRNA(phe) + 0.051 tRNA(pro) + 0.0661 tRNA(ser) + 0.0535 tRNA(thr) + 0.0098 tRNA(trp) + 0.0281 tRNA(tyr) + 0.0667 tRNA(val) + protein pool biomass  (cytosol)

15. Generic human cell biomass reaction
   45 ATP [cytosol] + 0.0267 DNA [nucleus] + 45 H2O [cytosol] + 0.1124 RNA [cytosol] + 0.4062 glycogen [cytosol] + 0.0012 cofactor pool biomass [cytosol] + 5.3375 protein pool biomass [cytosol] + 0.2212 lipid pool biomass [cytosol] + 0.4835 metabolite pool biomass [cytosol] -> 45 H+ [cytosol] + 45 Pi [cytosol] + biomass [cytosol]

16. Lipid pool for biomass reaction
   0.1155 cholesterol + 0.0115 cholesterol-ester pool + 0.0205 CL pool + 0.5029 PC-LD pool + 0.1905 PE-LD pool + 0.0692 PI pool + 0.019 PS-LD pool + 0.0613 SM pool + 0.0096 PG-CL pool -> lipid pool biomass  (cytosol)

17. Small metabolite pool for biomass reaction
   0.0043 (S)-dihydroorotate + 0.0014 2,3-bisphospho-D-glycerate + 0.0022 3-phospho-D-glycerate + 0.0025 3-phosphoserine + 0.0002 acetyl-CoA + 0.0033 ADP + 0.0046 AKG + 0.0404 alanine + 0.0002 AMP + 0.0015 arginine + 0.0012 asparagine + 0.0865 aspartate + 0.0271 ATP + 0.0034 citrate + 0.0234 CoA + 0.0052 CTP + 0.0005 cysteine + 0.0001 dAMP + 0.0002 dCMP + 0.0094 DHAP + 0.0088 fructose-1,6-bisphosphate + 0.0006 fructose-6-phosphate + 0.0028 fumarate + 0.0008 GAP + 0.0002 GDP + 0.0039 glucose-6-phosphate + 0.3694 glutamate + 0.0998 glutamine + 0.0215 glycine + 0.0001 GMP + 0.0179 GSH + 0.0001 GSSG + 0.0039 GTP + 0.0024 histidine + 0.0002 isocitrate + 0.0102 isoleucine + 0.0102 leucine + 0.0029 lysine + 0.0081 malate + 0.0037 methionine + 0.0029 NAD+ + 0.0004 NADH + 0.0002 NADP+ + 0.0004 NADPH + 0.0049 phenylalanine + 0.0102 phenylpyruvate + 0.0071 proline + 0.034 pyruvate + 0.0002 ribose-5-phosphate + 0.0282 serine + 0.0388 threonine + 0.001 tryptophan + 0.0054 tyrosine + 0.0008 UDP + 0.0088 UDP-glucose + 0.0006 UDP-glucuronate + 0.052 UDP-N-acetylglucosamine + 0.0102 UTP + 0.0088 valine -> metabolite pool biomass  (cytosol)

18. Cofactors and vitamins pool for biomass reaction
   0.0345 11-cis-retinol [cytosol] + 0.0172 18-hydroxy-all-trans-retinoate [cytosol] + 0.0172 18-hydroxy-all-trans-retinoate [endoplasmic reticulum] + 0.0172 24-oxo-1alpha,23,25-trihydroxyvitamin D3 [cytosol] + 0.0172 24-oxo-1alpha,23,25-trihydroxyvitamin D3 [mitochondria] + 0.0172 25-hydroxyvitamin D3-26,23-lactone [cytosol] + 0.0172 25-hydroxyvitamin D3-26,23-lactone [mitochondria] + 0.0345 3-carboxy-alpha-chromanol [cytosol] + 0.0172 4-hydroxyvitamin A1 [cytosol] + 0.0172 4-hydroxyvitamin A1 [endoplasmic reticulum] + 0.0172 4-OH-13-cis-retinal [cytosol] + 0.0172 4-OH-13-cis-retinal [endoplasmic reticulum] + 0.0172 4-OH-retinal [cytosol] + 0.0172 4-OH-retinal [endoplasmic reticulum] + 0.0345 4-oxo-13-cis-retinoate [endoplasmic reticulum] + 0.0172 4-oxo-9-cis-retinal [cytosol] + 0.0172 4-oxo-9-cis-retinal [endoplasmic reticulum] + 0.0172 4-oxo-9-cis-retinoyl-beta-glucuronide [cytosol] + 0.0172 4-oxo-9-cis-retinoyl-beta-glucuronide [endoplasmic reticulum] + 0.0172 4-oxo-all-trans-retinoate [cytosol] + 0.0172 4-oxo-all-trans-retinoate [endoplasmic reticulum] + 0.0345 4-oxoretinol [cytosol] + 0.0345 5,8-epoxy-13-cis-retinoate [cytosol] + 0.0345 9-cis-retinol [cytosol] + 0.0345 biotin [cytosol] + 0.0345 cobamide-coenzyme [mitochondria] + 0.0345 FADH2 [cytosol] + 0.0345 gamma-CEHC-glucuronide [cytosol] + 0.0345 heme [mitochondria] + 0.0345 L-carnitine [cytosol] + 0.0345 lipoic acid [cytosol] + 0.0345 N-retinylidene-N-retinylethanolamine [cytosol] + 0.0345 pyridoxal-phosphate [cytosol] + 0.0345 riboflavin [cytosol] + 0.0345 tetrahydrobiopterin [cytosol] + 0.0345 THF [cytosol] + 0.0345 thiamin-PP [cytosol] + 0.0345 ubiquinol [mitochondria] -> cofactor pool biomass [cytosol]